One subsystem of 2758443.3 (emmamglass/ProbioticsAndWomensHealth), a genome-scale metabolic model of Mixta mediterraneensis: 15 reactions and 22 genes.
The model file names no subsystems; reactions are grouped by the subsystem or pathway that their identifiers have in BiGG, VMH, KEGG or MetaCyc, so a group may be only a fragment of its pathway.
The model names genes by KEGG entries, such as pey:EE896_06810. These are probably homologs, not this organism's own genes.

- UDP-glucose ⇌ UDP-galactose in the cytosol. 4-epimerase (EC 5.1.3.2), encoded by pey:EE896_06810 or bsol:FSW04_01780 or azz:DEW08_24715 or nmz:NMBNZ0533_0083 or mtu:Rv0806c.
- UDP-glucose + D-Galactose 1-phosphate ⇌ UDP-galactose + Glucose-1-phosphate in the cytosol. UDPglucose:alpha-D-galactose-1-phosphate uridylyltransferase (EC 2.7.7.12), encoded by pagc:BEE12_12680.
- UDP-galactose ⇌ UDP-D-galacto-1,4-furanose in the cytosol. UDP-D-galactopyranose furanomutase (EC 5.4.99.9), encoded by pagg:AL522_09640 or palh:B1H58_02230.
- beta-Lactose + H2O ⇌ beta D-Galactose + ALPHA-D-GLUCOSE in the cytosol. Lactose galactohydrolase (EC 3.2.1.108), encoded by kpnk:BN49_2708 or pagc:BEE12_11250 or lrs:PX52LOC_03356.
- H2O + Sucrose ⇌ D-Fructose + ALPHA-D-GLUCOSE in the cytosol. Sucrose Alpha-Glucohydrolase (EC 3.2.1.10, 3.2.1.20, 3.2.1.26), encoded by sna:Snas_3307 or kpj:N559_3834.
- Stachyose + H2O ⇌ Manninotriose + D-Fructose in the cytosol. Stachyose Fructohydrolase (EC 3.2.1.26), encoded by kpj:N559_3834.
- Melitose + H2O ⇌ Melibiose + D-Fructose in the cytosol. Raffinose Fructohydrolase (EC 3.2.1.26), encoded by kpj:N559_3834.
- ATP + Galactose ⇌ D-Galactose 1-phosphate + ADP + H+ in the cytosol. ATP:D-galactose 1-phosphotransferase (EC 2.7.1.6), encoded by pva:Pvag_0578.
- D-Galactonate → 2-Dehydro-3-deoxy-D-galactonate + H2O in the cytosol. D-Galactonate hydro-lyase (EC 4.2.1.6), encoded by sphi:TS85_03750 or cdm:AFK67_00315.
- 2-Dehydro-3-deoxy-D-galactonate + ATP ⇌ ADP + H+ + 2-Dehydro-3-deoxy-D-galactonate 6-phosphate in the cytosol. ATP:2-dehydro-3-deoxy-galactonokinase (EC 2.7.1.178, 2.7.1.58), encoded by epe:CI789_02270 or kln:LH22_02215.
- 2-Dehydro-3-deoxy-D-galactonate 6-phosphate ⇌ Pyruvate + Glyceraldehyde3-phosphate in the cytosol. 2-Dehydro-3-Deoxy-D-Galactonate-6-Phosphate D-Glyceraldehyde-3-Phosphate-Lyase (Pyruvate-Forming) (EC 4.1.2.21, 4.1.2.55), encoded by kln:LH22_02210 or hsl:OE_1665R or kco:BWI95_18070.
- D-Tagatose 6-phosphate + CTP ⇌ D-Tagatose 1,6-biphosphate + H+ + CDP in the cytosol. CTP:D-Tagatose 6-phosphate 1-phosphotransferase (EC 2.7.1.11), encoded by pdis:D8B20_16865.
- ITP + D-Tagatose 6-phosphate ⇌ H+ + IDP + D-Tagatose 1,6-biphosphate in the cytosol. ITP:D-Tagatose 6-phosphate 1-phosphotransferase (EC 2.7.1.11), encoded by pdis:D8B20_16865.
- UTP + D-Tagatose 6-phosphate ⇌ UDP + H+ + D-Tagatose 1,6-biphosphate in the cytosol. UTP:D-Tagatose 6-phosphate 1-phosphotransferase (EC 2.7.1.11), encoded by pdis:D8B20_16865.
- ATP + D-Tagatose 6-phosphate ⇌ ADP + H+ + D-Tagatose 1,6-biphosphate in the cytosol. ATP:D-tagatose-6-phosphate 1-phosphotransferase (EC 2.7.1.11, 2.7.1.144, 2.7.1.56), encoded by pdis:D8B20_16865.

Genes: epe:CI789_02270, kln:LH22_02215, pey:EE896_06810, bsol:FSW04_01780, azz:DEW08_24715, nmz:NMBNZ0533_0083, mtu:Rv0806c, kln:LH22_02210, hsl:OE_1665R, kco:BWI95_18070, kpnk:BN49_2708, pagc:BEE12_11250, lrs:PX52LOC_03356, pva:Pvag_0578, sna:Snas_3307, kpj:N559_3834, pagc:BEE12_12680, sphi:TS85_03750, cdm:AFK67_00315, pagg:AL522_09640, palh:B1H58_02230, pdis:D8B20_16865

Subsystem: Galactose metabolism